# Protein biosynthesis > translation initiation > Pre-Initiation Complex (PIC) module > eIF2 Met-tRNA binding factor activity > eIF2-alpha kinase co-activator (ILITHYIA/GCN1)

Organism: Oryza brachyantha
Source: MapMan bin assignment (PLAZA 5.0)

Genes assigned to this bin (1):
- OB03G39290

Identifier: 17.4.1.2.6
Parent bin: Protein biosynthesis > translation initiation > Pre-Initiation Complex (PIC) module > eIF2 Met-tRNA binding factor activity
